Enterobactin biosynthesis in Methylobacter tundripaludum

Class: Siderophore biosynthesis. Proteins placed by automatic annotation (unreviewed entries).

Member. Genes: B0F88_108158 (A0A2S6H003)
  apo-[peptidyl-carrier protein] + CoA = holo-[peptidyl-carrier protein] + adenosine 3',5'-bisphosphate + H(+) [RHEA:46228]
  apo-[aryl-carrier protein] + CoA = holo-[aryl-carrier protein] + adenosine 3',5'-bisphosphate + H(+) [RHEA:48404]
